Nucleotide interconversion in Hafnia alvei HUMV 5920
Subsystem of AGORA2 Hafnia alvei HUMV 5920, a genome-scale metabolic model of Hafnia alvei HUMV 5920, version 2.01. It holds 70 reactions and 48 genes.
Reactions are grouped by the subsystem they have in other AGORA2 strains.

1. 2,3-Cyclic UMP 3-nucleotidohydrolase, EC 3.1.4.16
   2,3-cyclic UMP(1-) + H2O -> 3-UMP(2-) + H+  (cytoplasm)
   Genes: Hafnia_alvei_HUMV_5920__.RAST.CDS.898

2. 2,3-Cyclic CMP 3-nucleotidohydrolase, EC 3.1.4.16
   2,3-Cyclic CMP + H2O -> 3-cmp + H+  (cytoplasm)
   Genes: Hafnia_alvei_HUMV_5920__.RAST.CDS.898

3. 2,3-Cyclic AMP 3-nucleotidohydrolase, EC 3.1.4.16
   2,3-Cyclic AMP + H2O -> 3-AMP(2-) + H+  (cytoplasm)
   Genes: Hafnia_alvei_HUMV_5920__.RAST.CDS.898

4. 2,3-Cyclic GMP 3-nucleotidohydrolase, EC 3.1.4.16
   2,3-Cyclic GMP + H2O -> 3-GMP + H+  (cytoplasm)
   Genes: Hafnia_alvei_HUMV_5920__.RAST.CDS.898

5. Adenylate Kinase, EC 2.7.4.3
   AMP + ATP <-> 2 ADP  (cytoplasm)
   Genes: Hafnia_alvei_HUMV_5920__.RAST.CDS.262

6. Adenylate Cyclase, EC 4.6.1.1
   ATP -> 3,5-cyclic AMP(1-) + Diphosphate  (cytoplasm)
   Genes: Hafnia_alvei_HUMV_5920__.RAST.CDS.792 or Hafnia_alvei_HUMV_5920__.RAST.CDS.1190 or Hafnia_alvei_HUMV_5920__.RAST.CDS.1515 or Hafnia_alvei_HUMV_5920__.RAST.CDS.1515 or Hafnia_alvei_HUMV_5920__.RAST.CDS.792 or Hafnia_alvei_HUMV_5920__.RAST.CDS.1190

7. ADPribose Diphosphatase, EC 3.6.1.13
   ADPribose + H2O -> AMP + 2 H+ + alpha-D-Ribose 5-phosphate  (cytoplasm)
   Genes: Hafnia_alvei_HUMV_5920__.RAST.CDS.1072

8. AMP nucleosidase, EC 3.2.2.4
   AMP + H2O -> Adenine + alpha-D-Ribose 5-phosphate  (cytoplasm)
   Genes: Hafnia_alvei_HUMV_5920__.RAST.CDS.3501

9. adenine deaminase, EC 3.5.4.2
   Adenine + H2O + H+ -> Hypoxanthine + Ammonium  (cytoplasm)
   Genes: Hafnia_alvei_HUMV_5920__.RAST.CDS.1364

10. hypoxanthine dehydrogenase, EC 1.17.1.4
   H2O + Hypoxanthine + NAD+ -> H+ + NADH + Xanthine  (cytoplasm)
   Genes: Hafnia_alvei_HUMV_5920__.RAST.CDS.4121 or Hafnia_alvei_HUMV_5920__.RAST.CDS.2113 or Hafnia_alvei_HUMV_5920__.RAST.CDS.2112 or Hafnia_alvei_HUMV_5920__.RAST.CDS.4122 or Hafnia_alvei_HUMV_5920__.RAST.CDS.2111

11. Purine-Nucleoside Phosphorylase (Xanthosine), EC 2.4.2.-, 2.4.2.1
   phosphate + xanthosine <-> alpha-D-Ribose 1-phosphate + Xanthine  (cytoplasm)
   Genes: Hafnia_alvei_HUMV_5920__.RAST.CDS.3178 or Hafnia_alvei_HUMV_5920__.RAST.CDS.739 or Hafnia_alvei_HUMV_5920__.RAST.CDS.233

12. Purine-Nucleoside Phosphorylase (Adenosine), EC 2.4.2.1
   Adenosine + phosphate <-> Adenine + alpha-D-Ribose 1-phosphate  (cytoplasm)
   Genes: Hafnia_alvei_HUMV_5920__.RAST.CDS.739 or Hafnia_alvei_HUMV_5920__.RAST.CDS.3178 or Hafnia_alvei_HUMV_5920__.RAST.CDS.233

13. Ap4A hydrolase, EC 3.6.1.41
   P(1),P(4)-bis(5-adenosyl) tetraphosphate(4-) + H2O -> 2 ADP + 2 H+  (cytoplasm)
   Genes: Hafnia_alvei_HUMV_5920__.RAST.CDS.2124

14. 3, 5-Bisphosphate Nucleotidase, EC 3.1.3.7, 3.1.3.97
   H2O + adenosine 3,5-bismonophosphate(4-) -> AMP + phosphate  (cytoplasm)
   Genes: Hafnia_alvei_HUMV_5920__.RAST.CDS.897

15. ATPcytidine 5-Phosphotransferase, EC 2.7.1.213, 2.7.1.48
   ATP + Cytidine -> ADP + CMP + H+  (cytoplasm)
   Genes: Hafnia_alvei_HUMV_5920__.RAST.CDS.2906

16. cytidine kinase (GTP), EC 2.7.1.213, 2.7.1.48
   Cytidine + GTP -> CMP + GDP + H+  (cytoplasm)
   Genes: Hafnia_alvei_HUMV_5920__.RAST.CDS.2906

17. Cytidylate Kinase (CMP), EC 2.7.4.14, 2.7.4.25
   ATP + CMP <-> ADP + CDP  (cytoplasm)
   Genes: Hafnia_alvei_HUMV_5920__.RAST.CDS.4132

18. Nucleoside-Diphosphate Kinase (ATP:CDP), EC 2.7.4.6
   ATP + CDP <-> ADP + CTP  (cytoplasm)
   Genes: Hafnia_alvei_HUMV_5920__.RAST.CDS.553

19. dCTP deaminase, EC 3.5.4.13
   CTP + H2O + H+ -> Ammonium + UTP  (cytoplasm)
   Genes: Hafnia_alvei_HUMV_5920__.RAST.CDS.2907

20. CTP Synthase (NH3), EC 6.3.4.2
   ATP + Ammonium + UTP -> ADP + CTP + 2 H+ + phosphate  (cytoplasm)
   Genes: Hafnia_alvei_HUMV_5920__.RAST.CDS.423

21. ribonucleoside-triphosphate reductase (CTP), EC 1.17.4.2
   CTP + Reduced thioredoxin -> dCTP + H2O + Oxidized thioredoxin  (cytoplasm)
   Genes: Hafnia_alvei_HUMV_5920__.RAST.CDS.823

22. dCTP deaminase, EC 3.5.4.13
   dCTP + H2O + H+ -> dUTP + Ammonium  (cytoplasm)
   Genes: Hafnia_alvei_HUMV_5920__.RAST.CDS.2907

23. Nucleoside-Diphosphate Kinase (ATP:dUDP), EC 2.7.4.6
   ATP + dUDP <-> ADP + dUTP  (cytoplasm)
   Genes: Hafnia_alvei_HUMV_5920__.RAST.CDS.553

24. Nucleoside-Diphosphate Kinase (ATP:dCDP), EC 2.7.4.6
   ATP + dCDP <-> ADP + dCTP  (cytoplasm)
   Genes: Hafnia_alvei_HUMV_5920__.RAST.CDS.553

25. UTPcytidine 5-phosphotransferase, EC 2.7.1.48
   Cytidine + UTP -> CMP + H+ + UDP  (cytoplasm)
   Genes: Hafnia_alvei_HUMV_5920__.RAST.CDS.2906

26. Nucleoside-Diphosphate Kinase (ATP:UDP), EC 2.7.4.6
   ATP + UDP <-> ADP + UTP  (cytoplasm)
   Genes: Hafnia_alvei_HUMV_5920__.RAST.CDS.553

27. ribonucleoside-triphosphate reductase (UTP), EC 1.17.4.2
   Reduced thioredoxin + UTP -> dUTP + H2O + Oxidized thioredoxin  (cytoplasm)
   Genes: Hafnia_alvei_HUMV_5920__.RAST.CDS.823

28. Ribonucleoside-Diphosphate Reductase (CDP), EC 1.17.4.1
   CDP + Reduced thioredoxin -> dCDP + H2O + Oxidized thioredoxin  (cytoplasm)
   Genes: Hafnia_alvei_HUMV_5920__.RAST.CDS.2676 or Hafnia_alvei_HUMV_5920__.RAST.CDS.2844 or Hafnia_alvei_HUMV_5920__.RAST.CDS.2845

29. Cytidylate Kinase (dCMP), EC 2.7.4.13, 2.7.4.14, 2.7.4.25
   ATP + dCMP <-> ADP + dCDP  (cytoplasm)
   Genes: Hafnia_alvei_HUMV_5920__.RAST.CDS.4132

30. Deoxyguanylate Kinase (dGMP:ATP), EC 2.7.4.12, 2.7.4.13, 2.7.4.8
   ATP + dGMP <-> ADP + dGDP  (cytoplasm)
   Genes: Hafnia_alvei_HUMV_5920__.RAST.CDS.838 or Hafnia_alvei_HUMV_5920__.RAST.CDS.1314

31. Nucleoside-Diphosphate Kinase (ATP:dGDP), EC 2.7.4.6
   ATP + dGDP <-> ADP + dGTP  (cytoplasm)
   Genes: Hafnia_alvei_HUMV_5920__.RAST.CDS.553

32. Nucleoside triphosphate tripolyhydrolase, EC 3.1.5.1
   dGTP + H2O -> Deoxyguanosine + triphosphate(5-)  (cytoplasm)
   Genes: Hafnia_alvei_HUMV_5920__.RAST.CDS.527

33. adenylate kinase (Inorganic triphosphate), EC 2.7.4.3
   AMP + triphosphate(5-) <-> ADP + Diphosphate  (cytoplasm)
   Genes: Hafnia_alvei_HUMV_5920__.RAST.CDS.262

34. Deoxyuridine Kinase (ATP:Deoxyuridine), EC 2.7.1.145, 2.7.1.21
   ATP + Deoxyuridine -> ADP + dUMP + H+  (cytoplasm)
   Genes: Hafnia_alvei_HUMV_5920__.RAST.CDS.3718

35. Thymidylate Synthase, EC 2.1.1.45
   dUMP + 5,10-Methylenetetrahydrofolate -> 7,8-Dihydrofolate + dTMP  (cytoplasm)
   Genes: Hafnia_alvei_HUMV_5920__.RAST.CDS.2240

36. DTMP Kinase, EC 2.7.4.12, 2.7.4.13, 2.7.4.9
   ATP + dTMP -> ADP + dTDP  (cytoplasm)
   Genes: Hafnia_alvei_HUMV_5920__.RAST.CDS.3037

37. Nucleoside-Diphosphate Kinase (ATP:dTDP), EC 2.7.4.6
   ATP + dTDP <-> ADP + dTTP  (cytoplasm)
   Genes: Hafnia_alvei_HUMV_5920__.RAST.CDS.553

38. Deoxyuridine Phosphorylase, EC 2.4.2.1, 2.4.2.2, 2.4.2.3, 2.4.2.4
   Deoxyuridine + phosphate <-> 2-Deoxy-D-ribose 1-phosphate + uracil  (cytoplasm)
   Genes: Hafnia_alvei_HUMV_5920__.RAST.CDS.739 or Hafnia_alvei_HUMV_5920__.RAST.CDS.3178

39. guanosine-5-triphosphate,3-diphosphate diphosphatase, EC 3.6.1.40
   Guanosine 3-diphosphate 5-triphosphate + H2O -> H+ + phosphate + Guanosine 3,5-bis(diphosphate)  (cytoplasm)
   Genes: Hafnia_alvei_HUMV_5920__.RAST.CDS.1210

40. guanosine-3,5-bis(diphosphate) 3-diphosphatase, EC 3.1.7.2
   H2O + Guanosine 3,5-bis(diphosphate) -> GDP + Diphosphate  (cytoplasm)
   Genes: Hafnia_alvei_HUMV_5920__.RAST.CDS.1316

41. Inosine hydrolase, EC 3.2.2.8
   H2O + Inosine -> Hypoxanthine + D-ribose  (cytoplasm)
   Genes: Hafnia_alvei_HUMV_5920__.RAST.CDS.311 or Hafnia_alvei_HUMV_5920__.RAST.CDS.310

42. Nucleoside-Diphosphate Kinase (ATP:GDP), EC 2.7.4.6
   ATP + GDP <-> ADP + GTP  (cytoplasm)
   Genes: Hafnia_alvei_HUMV_5920__.RAST.CDS.553

43. 5-Nucleotidase (dAMP), EC 3.1.3.5, 3.1.3.89
   dAMP(2-) + H2O -> 2-deoxyadenosine + phosphate  (cytoplasm)
   Genes: Hafnia_alvei_HUMV_5920__.RAST.CDS.255

44. Deoxyadenosine Deaminase, EC 3.5.4.4
   2-deoxyadenosine + H2O + H+ -> Deoxyinosine + Ammonium  (cytoplasm)
   Genes: Hafnia_alvei_HUMV_5920__.RAST.CDS.1955 or Hafnia_alvei_HUMV_5920__.RAST.CDS.3474

45. 5-Nucleotidase (AMP), EC 3.1.3.5
   AMP + H2O -> Adenosine + phosphate  (cytoplasm)
   Genes: Hafnia_alvei_HUMV_5920__.RAST.CDS.255

46. 5-Nucleotidase (dGMP), EC 3.1.3.5, 3.1.3.89
   dGMP + H2O -> Deoxyguanosine + phosphate  (cytoplasm)
   Genes: Hafnia_alvei_HUMV_5920__.RAST.CDS.255

47. Ribonucleoside-Diphosphate Reductase (ADP), EC 1.17.4.1
   ADP + Reduced thioredoxin -> dADP + H2O + Oxidized thioredoxin  (cytoplasm)
   Genes: Hafnia_alvei_HUMV_5920__.RAST.CDS.2676 or Hafnia_alvei_HUMV_5920__.RAST.CDS.2844 or Hafnia_alvei_HUMV_5920__.RAST.CDS.2845

48. guanylate kinase (GMPdATP), EC 2.7.4.8
   dATP + GMP <-> dADP + GDP  (cytoplasm)
   Genes: Hafnia_alvei_HUMV_5920__.RAST.CDS.1314 or Hafnia_alvei_HUMV_5920__.RAST.CDS.838

49. Nucleoside-Diphosphate Kinase (ATP:dADP), EC 2.7.4.6
   ATP + dADP <-> ADP + dATP  (cytoplasm)
   Genes: Hafnia_alvei_HUMV_5920__.RAST.CDS.553

50. ATP:AMP Phosphotransferase Ec:2.7.4.11
   ATP + dAMP(2-) <-> ADP + dADP  (cytoplasm)
   Genes: Hafnia_alvei_HUMV_5920__.RAST.CDS.262

51. Ribonucleoside-Diphosphate Reductase (GDP), EC 1.17.4.1
   GDP + Reduced thioredoxin -> dGDP + H2O + Oxidized thioredoxin  (cytoplasm)
   Genes: Hafnia_alvei_HUMV_5920__.RAST.CDS.2844 or Hafnia_alvei_HUMV_5920__.RAST.CDS.2676 or Hafnia_alvei_HUMV_5920__.RAST.CDS.2845

52. Ribonucleoside-Diphosphate Reductase (UDP), EC 1.17.4.1
   Reduced thioredoxin + UDP -> dUDP + H2O + Oxidized thioredoxin  (cytoplasm)
   Genes: Hafnia_alvei_HUMV_5920__.RAST.CDS.2676 or Hafnia_alvei_HUMV_5920__.RAST.CDS.2844 or Hafnia_alvei_HUMV_5920__.RAST.CDS.2845

53. ribonucleoside-triphosphate reductase (ATP), EC 1.17.4.2
   ATP + Reduced thioredoxin -> dATP + H2O + Oxidized thioredoxin  (cytoplasm)
   Genes: Hafnia_alvei_HUMV_5920__.RAST.CDS.823

54. ribonucleoside-triphosphate reductase (GTP), EC 1.17.4.2
   GTP + Reduced thioredoxin -> dGTP + H2O + Oxidized thioredoxin  (cytoplasm)
   Genes: Hafnia_alvei_HUMV_5920__.RAST.CDS.823

55. Sulfate Adenylyltransferase, EC 2.7.7.4
   ATP + H+ + sulfate -> 5-adenylyl sulfate(2-) + Diphosphate  (cytoplasm)
   Genes: Hafnia_alvei_HUMV_5920__.RAST.CDS.2234 or Hafnia_alvei_HUMV_5920__.RAST.CDS.2235

56. Adenylyl-Sulfate Kinase, EC 2.7.1.25
   5-adenylyl sulfate(2-) + ATP -> ADP + H+ + Phosphoadenosine phosphosulfate  (cytoplasm)
   Genes: Hafnia_alvei_HUMV_5920__.RAST.CDS.2236

57. Thymidine Kinase (ATP:Thymidine), EC 2.7.1.145, 2.7.1.21
   ATP + Thymidine -> ADP + dTMP + H+  (cytoplasm)
   Genes: Hafnia_alvei_HUMV_5920__.RAST.CDS.3718

58. uridylate kinase (UMP), EC 2.7.4.22
   ATP + UMP -> ADP + UDP  (cytoplasm)

59. Adenylosuccinate Synthase, EC 6.3.4.4
   L-aspartate + GTP + IMP -> N6-(1,2-Dicarboxyethyl)-AMP + GDP + 2 H+ + phosphate  (cytoplasm)
   Genes: Hafnia_alvei_HUMV_5920__.RAST.CDS.916

60. ITPcytidine 5-phosphotransferase, EC 2.7.4.14
   Cytidine + ITP(3-) -> CMP + H+ + IDP(3-)  (cytoplasm)
   Genes: Hafnia_alvei_HUMV_5920__.RAST.CDS.4132

61. Nucleoside-Diphosphate Kinase (ATP:IDP), EC 2.7.4.6
   ATP + IDP(3-) <-> ADP + ITP(3-)  (cytoplasm)
   Genes: Hafnia_alvei_HUMV_5920__.RAST.CDS.553

62. Guanylate Kinase (GMP:ATP), EC 2.7.4.8
   ATP + GMP <-> ADP + GDP  (cytoplasm)
   Genes: Hafnia_alvei_HUMV_5920__.RAST.CDS.838 or Hafnia_alvei_HUMV_5920__.RAST.CDS.1314

63. GMP Reductase, EC 1.7.1.7
   GMP + 2 H+ + NADPH -> IMP + NADP+ + Ammonium  (cytoplasm)
   Genes: Hafnia_alvei_HUMV_5920__.RAST.CDS.2178

64. IMP Dehydrogenase, EC 1.1.1.205
   H2O + IMP + NAD+ -> H+ + NADH + Xanthosine 5-phosphate  (cytoplasm)
   Genes: Hafnia_alvei_HUMV_5920__.RAST.CDS.539

65. GMP Synthase, EC 6.3.5.2
   ATP + L-glutamine + H2O + Xanthosine 5-phosphate -> AMP + L-glutamate + GMP + 2 H+ + Diphosphate  (cytoplasm)
   Genes: Hafnia_alvei_HUMV_5920__.RAST.CDS.538

66. 5-Nucleotidase (GMP), EC 3.1.3.5
   GMP + H2O -> Guanosine + phosphate  (cytoplasm)
   Genes: Hafnia_alvei_HUMV_5920__.RAST.CDS.255

67. Guanosine ribohydrolase, EC 3.2.2.1
   Guanosine + H2O -> Guanine + D-ribose  (cytoplasm)
   Genes: Hafnia_alvei_HUMV_5920__.RAST.CDS.311 or Hafnia_alvei_HUMV_5920__.RAST.CDS.310

68. guanosine kinase, EC 2.7.1.73
   ATP + Guanosine -> ADP + GMP + H+  (cytoplasm)
   Genes: Hafnia_alvei_HUMV_5920__.RAST.CDS.260

69. 5-Nucleotidase (XMP), EC 3.1.3.5
   H2O + Xanthosine 5-phosphate -> phosphate + xanthosine  (cytoplasm)
   Genes: Hafnia_alvei_HUMV_5920__.RAST.CDS.255

70. Xanthosine hydrolase, EC 3.2.2.8
   H2O + xanthosine -> D-ribose + Xanthine  (cytoplasm)
   Genes: Hafnia_alvei_HUMV_5920__.RAST.CDS.310 or Hafnia_alvei_HUMV_5920__.RAST.CDS.311